Organism: Capsicum annuum
Source: MapMan bin assignment (PLAZA 5.0)

Component LFR (1):
CAN.G749.16

Component G2481-1 (1):
CAN.G1058.41

Component DSSP-related (3):
CAN.G4.20, CAN.G479.18, CAN.G587.41

Component LUH (5):
CAN.G587.65, CAN.G625.42, CAN.G771.72, CAN.G199.29, CAN.G122.3

MapMan bin: Chromatin organisation > nucleosome remodeling > SWI/SNF chromatin remodeling complexes > plant-specific components
Identifier: 12.4.1.3
Parent bin: Chromatin organisation > nucleosome remodeling > SWI/SNF chromatin remodeling complexes
Child terms with annotated genes: Chromatin organisation > nucleosome remodeling > SWI/SNF chromatin remodeling complexes > plant-specific components > component LFR (1); Chromatin organisation > nucleosome remodeling > SWI/SNF chromatin remodeling complexes > plant-specific components > component G2481-1 (1); Chromatin organisation > nucleosome remodeling > SWI/SNF chromatin remodeling complexes > plant-specific components > component DSSP-related (3); Chromatin organisation > nucleosome remodeling > SWI/SNF chromatin remodeling complexes > plant-specific components > component LUH (5)
